Organism: Coptis chinensis. Proteins placed by automatic annotation (unreviewed entries).

Other members. Genes: IFM89_021954 (A0A835HEI1), IFM89_016353 (A0A835HFA1), IFM89_021953 (A0A835HJ74), IFM89_017387 (A0A835HMS8), IFM89_021652 (A0A835ICM3), IFM89_002664 (A0A835IJ26), IFM89_002655 (A0A835M717), IFM89_011325 (A0A835M9M1)

Pathway: oxylipin biosynthesis (lipid metabolism) in Coptis chinensis.
